Organism: Methyloceanibacter methanicus. Proteins placed by automatic annotation (unreviewed entries).

Sub-pathway: spermidine from putrescine
Step 1 of 1: spermidine synthase (EC 2.5.1.16). Genes: speE (AUC68_01665, A0A1E3W225)
  S-adenosyl 3-(methylsulfanyl)propylamine + putrescine = S-methyl-5'-thioadenosine + spermidine + H(+) [RHEA:12721]

Pathway: spermidine biosynthesis (amine and polyamine biosynthesis) in Methyloceanibacter methanicus.
